Entner-Doudoroff pathway in Sphingomonas edaphi

Class: Carbohydrate metabolism. Proteins placed by automatic annotation (unreviewed entries).

Member: phosphogluconate dehydratase (EC 4.2.1.12). Genes: edd (D3M59_07690, A0A418PZS5)
  6-phospho-D-gluconate = 2-dehydro-3-deoxy-6-phospho-D-gluconate + H2O [RHEA:17277]
